GDP-alpha-D-mannose biosynthesis in Aleadryas rufinucha

Class: Nucleotide-sugar biosynthesis. Proteins placed by automatic annotation (unreviewed entries).

Sub-pathway: alpha-D-mannose 1-phosphate from D-fructose 6-phosphate
Step 1 of 2: mannose-6-phosphate isomerase (EC 5.3.1.8). Genes: Mpi (ALERUF_R09274, A0A7K8I2I0)
  D-mannose 6-phosphate = D-fructose 6-phosphate [RHEA:12356]
Step 2 of 2: phosphomannomutase (EC 5.4.2.8). Genes: Pmm2 (ALERUF_R10637, A0A7K8HEE6), Pmm1 (ALERUF_R12062, A0A7K8I6H1)
  alpha-D-mannose 1-phosphate = D-mannose 6-phosphate [RHEA:11140]

Not placed at a step:
Other members. Genes: Gmppba (ALERUF_R03074, A0A7K8HJC6)
